Molybdopterin biosynthesis in Paraburkholderia acidiphila

Class: Cofactor biosynthesis. Proteins placed by automatic annotation (unreviewed entries).

Member: molybdopterin synthase (EC 2.8.1.12). Genes: FAZ97_07640 (A0A7Z2J830)
  2 [molybdopterin-synthase sulfur-carrier protein]-C-terminal-Gly-aminoethanethioate + cyclic pyranopterin phosphate + H2O = molybdopterin + 2 [molybdopterin-synthase sulfur-carrier protein]-C-terminal Gly-Gly + 2 H(+) [RHEA:26333]
Member: molybdopterin adenylyltransferase (EC 2.7.7.75). Genes: FAZ97_10070 (A0A7Z2G4S2)
  molybdopterin + ATP + H(+) = adenylyl-molybdopterin + diphosphate [RHEA:31331]
Member: molybdopterin molybdotransferase (EC 2.10.1.1). Genes: FAZ97_07650 (A0A7Z2G6U4), FAZ97_09855 (A0A7Z2J820)
  adenylyl-molybdopterin + molybdate = Mo-molybdopterin + AMP + H(+) [RHEA:35047]
Member: GTP 3',8-cyclase (EC 4.1.99.22). Genes: moaA (FAZ97_09845, A0A7Z2J9Q6)
  GTP + AH2 + S-adenosyl-L-methionine = (8S)-3',8-cyclo-7,8-dihydroguanosine 5'-triphosphate + 5'-deoxyadenosine + L-methionine + A + H(+) [RHEA:49576]
Member: cyclic pyranopterin monophosphate synthase (EC 4.6.1.17). Genes: moaC (FAZ97_11640, A0A7Z2G5B7)
  (8S)-3',8-cyclo-7,8-dihydroguanosine 5'-triphosphate = cyclic pyranopterin phosphate + diphosphate [RHEA:49580]
